Organism: Thermoclostridium stercorarium subsp. stercorarium DSM 8532. Proteins placed by automatic annotation (unreviewed entries).

Sub-pathway: acetyl-CoA from acetate
Step 1 of 2: acetate kinase (EC 2.7.2.1). Genes: ackA (Cst_c12850, L7VPA4)
  acetate + ATP = acetyl phosphate + ADP [RHEA:11352]

Pathway: acetyl-CoA biosynthesis (metabolic intermediate biosynthesis) in Thermoclostridium stercorarium subsp. stercorarium DSM 8532.
